MapMan bin: Cell wall organisation > pectin > homogalacturonan > modification and degradation > pectin methylesterase inhibitor
Species: Brassica napus
Database: MapMan bin assignment (PLAZA 5.0)
Identifier: 21.3.1.2.2
Parent bin: Cell wall organisation > pectin > homogalacturonan > modification and degradation

Genes assigned to this bin (10):
A01p37050, A01p37120, A03p29810, A05p21240, A08p05340, C01p46950, C01p46980, C01p47000, C05p35840, C08p05630
